Organism: Streptomyces antnestii. Proteins placed by automatic annotation (unreviewed entries).

Member: beta-ketoacyl-[acyl-carrier-protein] synthase III (EC 2.3.1.180). Genes: fabH (EOT10_10800, A0A3S3UHI8), fabH (EOT10_09505, A0A437PYT9), fabH (EOT10_02655, A0A437Q2V0)
  malonyl-[ACP] + acetyl-CoA + H(+) = 3-oxobutanoyl-[ACP] + CO2 + CoA [RHEA:12080]
Member: 3-oxoacyl-[acyl-carrier-protein] reductase (EC 1.1.1.100). Genes: fabG (EOT10_23735, A0A3S2VVB0)
  a (3R)-hydroxyacyl-[ACP] + NADP(+) = a 3-oxoacyl-[ACP] + NADPH + H(+) [RHEA:17397]
Member: beta-ketoacyl-[acyl-carrier-protein] synthase I (EC 2.3.1.41); beta-ketoacyl-[acyl-carrier-protein] synthase II (EC 2.3.1.179). Genes: EOT10_10790 (A0A3S2Z1W6)
  a fatty acyl-[ACP] + malonyl-[ACP] + H(+) = a 3-oxoacyl-[ACP] + holo-[ACP] + CO2 [RHEA:22836]
  (9Z)-hexadecenoyl-[ACP] + malonyl-[ACP] + H(+) = 3-oxo-(11Z)-octadecenoyl-[ACP] + holo-[ACP] + CO2 [RHEA:55040]
Other members. Genes: acpP (EOT10_10795, A0A437PUZ5)

Pathway: fatty acid biosynthesis (lipid metabolism) in Streptomyces antnestii.
